Tyrosine, Tryptophan, and Phenylalanine Metabolism in Loktanella fryxellensis DSM 16213
Subsystem of EMBL GEMs Loktanella fryxellensis DSM 16213, a genome-scale metabolic model of Loktanella fryxellensis DSM 16213. It holds 20 reactions and 25 genes.
The model file names no subsystems; reactions are grouped by the subsystem or pathway that their identifiers have in BiGG, VMH, KEGG or MetaCyc, so a group may be only a fragment of its pathway.

- D-Erythrose 4-phosphate + H2O + Phosphoenolpyruvate → 2-Dehydro-3-deoxy-D-arabino-heptonate 7-phosphate + Phosphate in the cytosol. 3-deoxy-D-arabino-heptulosonate 7-phosphate synthetase (EC 2.5.1.54), encoded by WP_089903028.1.
- 2-Dehydro-3-deoxy-D-arabino-heptonate 7-phosphate → 3-Dehydroquinate + Phosphate in the cytosol. 3-dehydroquinate synthase (EC 4.2.3.4), encoded by WP_089905155.1.
- 3-Dehydroquinate → 3-Dehydroshikimate + H2O in the cytosol. 3-dehydroquinate dehydratase, irreversible (EC 4.2.1.10), encoded by WP_089903841.1.
- 3-Dehydroshikimate + H+ + NADPH ⇌ NADP+ + Shikimate in the cytosol. Shikimate dehydrogenase (EC 1.1.1.282), encoded by WP_089901931.1.
- ATP + Shikimate → ADP + H+ + Shikimate 5-phosphate in the cytosol. Shikimate kinase (EC 2.7.1.71), encoded by WP_089905157.1.
- Phosphoenolpyruvate + Shikimate 5-phosphate ⇌ 5-O-(1-Carboxyvinyl)-3-phosphoshikimate + Phosphate in the cytosol. 3-phosphoshikimate 1-carboxyvinyltransferase (EC 2.5.1.19), encoded by WP_089898901.1.
- 5-O-(1-Carboxyvinyl)-3-phosphoshikimate → Chorismate + Phosphate in the cytosol. Chorismate synthase (EC 4.2.3.5), encoded by WP_089901144.1.
- Chorismate + L-Glutamine → Anthranilate + L-Glutamate + H+ + Pyruvate in the cytosol. Anthranilate synthase (EC 4.1.3.27), encoded by WP_089897775.1 and WP_089897781.1.
- Anthranilate + 5-Phospho-alpha-D-ribose 1-diphosphate → Diphosphate + N-(5-Phospho-D-ribosyl)anthranilate in the cytosol. Anthranilate phosphoribosyltransferase (EC 2.4.2.18), encoded by WP_089897782.1 or WP_089905302.1.
- N-(5-Phospho-D-ribosyl)anthranilate → 1-(2-Carboxyphenylamino)-1-deoxy-D-ribulose 5-phosphate in the cytosol. Phosphoribosylanthranilate isomerase (irreversible) (EC 5.3.1.24), encoded by WP_089898923.1.
- 1-(2-Carboxyphenylamino)-1-deoxy-D-ribulose 5-phosphate + H+ → C'-(3-Indolyl)-glycerol 3-phosphate + CO2 + H2O in the cytosol. Indole-3-glycerol-phosphate synthase (EC 4.1.1.48), encoded by WP_089897787.1.
- C'-(3-Indolyl)-glycerol 3-phosphate + L-Serine → Glyceraldehyde 3-phosphate + H2O + L-Tryptophan in the cytosol. Tryptophan synthase (indoleglycerol phosphate) (EC 4.2.1.20), encoded by WP_089898927.1 and WP_089899444.1.
- C'-(3-Indolyl)-glycerol 3-phosphate → Glyceraldehyde 3-phosphate + Indole in the cytosol. Tryptophan synthase (indoleglycerol phosphate) (EC 4.2.1.20), encoded by WP_089899444.1.
- Indole + L-Serine → H2O + L-Tryptophan in the cytosol. Tryptophan synthase (indole) (EC 4.2.1.20), encoded by WP_089898927.1.
- 2-Oxoglutarate + L-Phenylalanine ⇌ L-Glutamate + Phenylpyruvate in the cytosol. Phenylalanine transaminase (EC 2.6.1.9), encoded by WP_089897771.1 or WP_089898217.1 or WP_089899500.1 or WP_089901510.1 or WP_089901711.1 or WP_089903853.1 or WP_089904737.1 or WP_089905809.1.
- 2-Oxoglutarate + L-Tyrosine ⇌ 3-(4-Hydroxyphenyl)pyruvate + L-Glutamate in the cytosol. Tyrosine transaminase (EC 2.6.1.1, 2.6.1.5, 2.6.1.57), encoded by WP_089897771.1 or WP_089898217.1 or WP_089899500.1 or WP_089903853.1 or WP_089905809.1.
- CoA + Phenylpyruvate + Ferredoxin (oxidized form 4:2) ⇌ CO2 + H+ + Phenylacetyl-CoA + Ferredoxin (reduced form 4:2) in the cytosol. Indolepyruvate ferredoxin oxidoreductase (phenylpyvurate), no gene assigned.
- Chorismate → Prephenate in the cytosol. Chorismate mutase (EC 5.4.99.5), encoded by WP_089899424.1.
- NAD+ + Prephenate → 3-(4-Hydroxyphenyl)pyruvate + CO2 + NADH in the cytosol. Prephenate dehydrogenase (EC 1.3.1.12), encoded by WP_089898901.1 or WP_089903856.1.
- H+ + Prephenate → CO2 + H2O + Phenylpyruvate in the cytosol. Prephenate dehydratase (EC 4.2.1.91), encoded by WP_089899424.1.

Genes: WP_089897782.1, WP_089905302.1, WP_089897775.1, WP_089897781.1, WP_089899424.1, WP_089901144.1, WP_089903028.1, WP_089905155.1, WP_089903841.1, WP_089897787.1, WP_089897771.1, WP_089898217.1, WP_089899500.1, WP_089901510.1, WP_089901711.1, WP_089903853.1, WP_089904737.1, WP_089905809.1, WP_089898901.1, WP_089903856.1, WP_089898923.1, WP_089901931.1, WP_089905157.1, WP_089898927.1, WP_089899444.1